Organism: Trochodendron aralioides
Source: MapMan bin assignment (PLAZA 5.0)

Core module (7):
TAR362G0175, TAR369G0666, TAR627G0710, TAR627G1185, TAR628G1424, TAR629G3163, TAR636G0201

CAK kinase module (4):
TAR371G0684 TAR625G0504 TAR633G2288 TAR629G0907

MapMan bin: RNA biosynthesis > RNA polymerase II-dependent transcription > transcription initiation > TFIIh basal transcription factor complex
Identifier: 15.3.3.5
Parent bin: RNA biosynthesis > RNA polymerase II-dependent transcription > transcription initiation
Child terms with annotated genes: RNA biosynthesis > RNA polymerase II-dependent transcription > transcription initiation > TFIIh basal transcription factor complex > core module (7); RNA biosynthesis > RNA polymerase II-dependent transcription > transcription initiation > TFIIh basal transcription factor complex > CAK kinase module (4)
